One subsystem of 16bestgem Chordaria linearis, a genome-scale metabolic model of Chordaria linearis: 3 reactions and 12 genes.

1. ATP:D-fructose 6-phosphotransferase
   β-D-fructofuranose + ATP -> H+ + β-D-fructofuranose 6-phosphate + ADP  (cytosol)
   Genes: (C_linearis_contig17_3998_1) or (C_linearis_contig3_7638_1) or (C_linearis_contig43_10630_1) or (C_linearis_contig67_13999_1)

2. beta-D-Glucose 6-phosphate ketol-isomerase
   α-D-glucose 6-phosphate <-> β-D-fructofuranose 6-phosphate  (cytosol)
   Genes: (C_linearis_contig20_5061_1) or (C_linearis_contig2_4957_1) or (C_linearis_contig38_9451_1) or (C_linearis_contig38_9451_1 and C_linearis_contig20_5061_1) or (C_linearis_contig2_4729_1)

3. alpha-D-Glucose 1-phosphate 1,6-phosphomutase
   α-D-glucopyranose 1-phosphate <-> D-glucopyranose 6-phosphate  (cytosol)
   Genes: (C_linearis_contig50_11820_1) or (C_linearis_contig27_6724_1) or (C_linearis_contig24_6169_1) or (C_linearis_contig11_1223_1) or (C_linearis_contig2_4729_1)

Subsystem: sucrose degradation IV (sucrose phosphorylase)